# Weissella confusa CYLB30

Carbohydrate-active enzymes of this genome, by CAZy family (locus or protein name [GenBank protein]).
Taxonomy ID: 1583
Lineage: cellular organisms; Bacteria; Bacillati; Bacillota; Bacilli; Lactobacillales; Lactobacillaceae; Weissella
Glycoside Hydrolases (GH) in 28 proteins; GlycosylTransferases (GT) in 29 proteins; Carbohydrate Esterases (CE) in 1 proteins; Carbohydrate-Binding Modules (CBM) in 13 proteins

GH1 (6): P3T51_09295 (AscB) [WEY47737.1]; P3T51_00620 [WEY48302.1]; P3T51_01960 [WEY48537.1]; P3T51_01595 [WEY48479.1]; P3T51_02835 [WEY48691.1]; P3T51_02820 [WEY48688.1]
GH3 (1): P3T51_04610 [WEY49013.1]
GH8 (2): P3T51_06455 [WEY47238.1]; P3T51_02235 [WEY48587.1]
GH13 (2): P3T51_07490 (fragment) [WEY47426.1]; P3T51_05045 [WEY49096.1]
GH25 (3): P3T51_02875 [WEY48699.1]; P3T51_00430 [WEY48269.1]; P3T51_00470 [WEY49370.1]
GH31 (1): P3T51_06445 (YicI) [WEY47236.1]
GH32 (1): P3T51_02085 [WEY48559.1]
GH43+CBM91 (2): P3T51_07400 [WEY47410.1]; P3T51_03380 [WEY48795.1]
GH65 (1): P3T51_10605 [WEY47974.1]
GH68 (1): P3T51_00105 [WEY47201.1]
GH70 (1): P3T51_05080 [WEY49103.1]
GH73 (1): P3T51_03905 [WEY48895.1]
GH120 (1): P3T51_02515 [WEY48634.1]
GH170 (1): P3T51_07445 [WEY47419.1]
GHnc (1): P3T51_00415 [WEY48266.1]
GT2 (12): P3T51_07710 [WEY47458.1]; P3T51_10950 [WEY48038.1]; P3T51_04930 [WEY49075.1]; P3T51_11220 [WEY48089.1]; P3T51_11280 [WEY48101.1]; P3T51_05765 [WEY49229.1]; P3T51_11190 [WEY48083.1]; P3T51_11265 [WEY48098.1]; P3T51_11270 [WEY48099.1]; P3T51_11200 [WEY48085.1]; P3T51_02240 [WEY48588.1]; P3T51_11205 [WEY48086.1]
GT4 (8): P3T51_09975 [WEY47866.1]; P3T51_07765 [WEY47469.1]; P3T51_07770 [WEY47470.1]; P3T51_08065 [WEY47520.1]; P3T51_09980 [WEY47867.1]; P3T51_10635 [WEY47979.1]; P3T51_04270 (fragment) [WEY48947.1]; P3T51_04275 [WEY48948.1]
GT5 (1): P3T51_07480 (GlgA) [WEY47424.1]
GT28 (1): P3T51_03590 (MurG) [WEY48836.1]
GT35 (1): P3T51_07485 [WEY47425.1]
GT51 (3): P3T51_06880 [WEY47318.1]; P3T51_00530 [WEY48288.1]; P3T51_10925 [WEY48033.1]
GT111 (1): P3T51_11140 [WEY48074.1]
GT119 (2): P3T51_08750 [WEY47645.1]; P3T51_01170 [WEY48400.1]
CE9 (1): P3T51_08805 (NagA) [WEY47654.1]
CBM34+GH13 (1): P3T51_10600 [WEY47973.1]
CBM48+GH13 (1): P3T51_07465 (GlgB) [WEY47423.1]
CBM50 (6): P3T51_11455 [WEY48132.1]; P3T51_02920 [WEY48708.1]; P3T51_04700 [WEY49030.1]; P3T51_04705 [WEY49031.1]; P3T51_11050 [WEY48057.1]; P3T51_03245 [WEY48769.1]
CBM50+CBM50 (1): P3T51_06865 [WEY47315.1]
CBM50+CBM50+CBM50 (1): P3T51_04895 [WEY49068.1]
CBM50+GHnc (1): P3T51_03850 [WEY48884.1]